Pathway: Histidine metabolism - Halobaculum magnesiiphilum
KEGG pathway hmp00340
Organism: Halobaculum magnesiiphilum (Prokaryotes > Archaea > Methanobacteriota > Halobaculum)
Genes are placed on KEGG's reference pathway by orthology. The organism may not use every step.
Class: Metabolism > Amino acid metabolism

## Histidine biosynthesis, PRPP => histidine (module M00026, complete in this genome)
1. 5-Phospho-alpha-D-ribose 1-diphosphate <=> 1-(5-Phospho-D-ribosyl)-ATP. 1-(5-Phospho-D-ribosyl)-ATP + Diphosphate <=> ATP + 5-Phospho-alpha-D-ribose 1-diphosphate (R01071, EC 2.4.2.17). Catalysed by ATP phosphoribosyltransferase: hisG (K6T50_09065).
2. 1-(5-Phospho-D-ribosyl)-ATP => Phosphoribosyl-AMP. 1-(5-Phospho-D-ribosyl)-ATP + H2O <=> Phosphoribosyl-AMP + Diphosphate (R04035, EC 3.6.1.31). Catalysed by phosphoribosyl-ATP pyrophosphohydrolase: hisE (K6T50_11975).
3. Phosphoribosyl-AMP => 5-(5-Phospho-D-ribosylaminoformimino)-1-(5-phosphoribosyl)-imidazole-4-carboxamide. Phosphoribosyl-AMP + H2O <=> 5-(5-Phospho-D-ribosylaminoformimino)-1-(5-phosphoribosyl)-imidazole-4-carboxamide (R04037, EC 3.5.4.19). Catalysed by phosphoribosyl-AMP cyclohydrolase: hisI (K6T50_09240).
4. 5-(5-Phospho-D-ribosylaminoformimino)-1-(5-phosphoribosyl)-imidazole-4-carboxamide <=> N-(5'-Phospho-D-1'-ribulosylformimino)-5-amino-1-(5''-phospho-D-ribosyl)-4-imidazolecarboxamide (R04640, EC 5.3.1.16). Catalysed by phosphoribosylformimino-5-aminoimidazole carboxamide ribotide isomerase: K6T50_09610.
5. N-(5'-Phospho-D-1'-ribulosylformimino)-5-amino-1-(5''-phospho-D-ribosyl)-4-imidazolecarboxamide => D-erythro-1-(Imidazol-4-yl)glycerol 3-phosphate. N-(5'-Phospho-D-1'-ribulosylformimino)-5-amino-1-(5''-phospho-D-ribosyl)-4-imidazolecarboxamide + L-Glutamine <=> D-erythro-1-(Imidazol-4-yl)glycerol 3-phosphate + 1-(5'-Phosphoribosyl)-5-amino-4-imidazolecarboxamide + L-Glutamate (R04558, EC 4.3.2.10). Catalysed by imidazole glycerol-phosphate synthase subunit HisF: hisF (K6T50_01055); imidazole glycerol-phosphate synthase subunit HisH: hisH (K6T50_11985).
6. D-erythro-1-(Imidazol-4-yl)glycerol 3-phosphate => 3-(Imidazol-4-yl)-2-oxopropyl phosphate. D-erythro-1-(Imidazol-4-yl)glycerol 3-phosphate <=> 3-(Imidazol-4-yl)-2-oxopropyl phosphate + H2O (R03457, EC 4.2.1.19). Catalysed by imidazoleglycerol-phosphate dehydratase: hisB (K6T50_09600).
7. 3-(Imidazol-4-yl)-2-oxopropyl phosphate <=> L-Histidinol phosphate. L-Histidinol phosphate + 2-Oxoglutarate <=> 3-(Imidazol-4-yl)-2-oxopropyl phosphate + L-Glutamate (R03243, EC 2.6.1.9). Catalysed by histidinol-phosphate aminotransferase: hisC (K6T50_03095).
8. L-Histidinol phosphate => L-Histidinol. L-Histidinol phosphate + H2O <=> L-Histidinol + Orthophosphate (R03013, EC 3.1.3.15). Catalysed by histidinol-phosphatase (PHP family): K6T50_03205.
9. L-Histidinol => L-Histidinal. L-Histidinol + NAD+ <=> L-Histidinal + NADH + H+ (R03012, EC 1.1.1.23). Catalysed by histidinol dehydrogenase: hisD (K6T50_00675), K6T50_03565.
10. L-Histidinal => L-Histidine. L-Histidinal + H2O + NAD+ <=> L-Histidine + NADH + H+ (R01163, EC 1.1.1.23). Catalysed by histidinol dehydrogenase: hisD, K6T50_03565.

## Further reactions
- Imidazole-4-acetaldehyde => Imidazole-4-acetate. Imidazole-4-acetaldehyde + NAD+ + H2O <=> Imidazole-4-acetate + NADH + H+ (R04065, EC 1.2.1.3). Catalysed by aldehyde dehydrogenase (NAD+): K6T50_05835.

## Modules complete in this genome
- Histidine biosynthesis, PRPP => histidine (M00026)
